Organism: Avicennia marina
Source: MapMan bin assignment (PLAZA 5.0)

Genes assigned to this bin (2):
- MSTRG.8047
- MSTRG.8048

MapMan bin: Secondary metabolism > terpenoids > carotenoid biosynthesis > xanthophylls > neoxanthin biosynthesis cofactor (NXD1)
Identifier: 9.1.6.2.5
Parent bin: Secondary metabolism > terpenoids > carotenoid biosynthesis > xanthophylls
